Pathway: Glycerophospholipid metabolism - Pseudochaenichthys georgianus (South Georgia icefish)
KEGG pathway pgeo00564
Organism: Pseudochaenichthys georgianus (South Georgia icefish) (Eukaryotes > Animals > Fishes > other Teleostei)
Projected from a reference pathway through KEGG orthologs, so not all of it need apply to this organism.
Class: Metabolism > Lipid metabolism

Phosphatidylcholine (PC) biosynthesis, choline => PC (module M00090, complete in this genome)
(1) Choline => Choline phosphate. ATP + Choline <=> ADP + Choline phosphate (R01021, EC 2.7.1.32). Catalysed by choline/ethanolamine kinase: chkb (117447612), chka (117448711).
(2) Choline phosphate => CDP-choline. CTP + Choline phosphate <=> Diphosphate + CDP-choline (R01890, EC 2.7.7.15). Catalysed by choline-phosphate cytidylyltransferase: 117458922, pcyt1aa (117462020), pcyt1ba (117465837).
(3) CDP-choline => Phosphatidylcholine. CDP-choline + 1,2-Diacyl-sn-glycerol <=> CMP + Phosphatidylcholine (R01321, EC 2.7.8.2). Catalysed by diacylglycerol cholinephosphotransferase: chpt1 (117439080); choline/ethanolamine phosphotransferase: cept1b (117446785).

Phosphatidylcholine (PC) biosynthesis, PE => PC (module M00091, complete in this genome)
(1) Phosphatidylethanolamine => Phosphatidyl-N-methylethanolamine. S-Adenosyl-L-methionine + Phosphatidylethanolamine <=> S-Adenosyl-L-homocysteine + Phosphatidyl-N-methylethanolamine (R02056, EC 2.1.1.17). Catalysed by phosphatidylethanolamine/phosphatidyl-N-methylethanolamine N-methyltransferase: pemt (117440811).
(2) Phosphatidyl-N-methylethanolamine => Phosphatidyl-N-dimethylethanolamine. S-Adenosyl-L-methionine + Phosphatidyl-N-methylethanolamine <=> S-Adenosyl-L-homocysteine + Phosphatidyl-N-dimethylethanolamine (R03424, EC 2.1.1.71). Catalysed by phosphatidylethanolamine/phosphatidyl-N-methylethanolamine N-methyltransferase: pemt.
(3) Phosphatidyl-N-dimethylethanolamine => Phosphatidylcholine. S-Adenosyl-L-methionine + Phosphatidyl-N-dimethylethanolamine <=> S-Adenosyl-L-homocysteine + Phosphatidylcholine (R01320, EC 2.1.1.71). Catalysed by phosphatidylethanolamine/phosphatidyl-N-methylethanolamine N-methyltransferase: pemt.

Phosphatidylethanolamine (PE) biosynthesis, ethanolamine => PE (module M00092, complete in this genome)
(1) Ethanolamine => Ethanolamine phosphate. ATP + Ethanolamine <=> ADP + Ethanolamine phosphate (R01468, EC 2.7.1.82). Catalysed by ethanolamine kinase: etnk1 (117439008), etnk2 (117446546), 117447680; choline/ethanolamine kinase: chkb, chka.
(2) Ethanolamine phosphate => CDP-ethanolamine. CTP + Ethanolamine phosphate <=> Diphosphate + CDP-ethanolamine (R02038, EC 2.7.7.14). Catalysed by ethanolamine-phosphate cytidylyltransferase: 117451358, pcyt2 (117459615).
(3) CDP-ethanolamine => Phosphatidylethanolamine. CDP-ethanolamine + 1,2-Diacyl-sn-glycerol <=> CMP + Phosphatidylethanolamine (R02057, EC 2.7.8.1). Catalysed by ethanolaminephosphotransferase: selenoi (117439847); choline/ethanolamine phosphotransferase: cept1b.

Phosphatidylethanolamine (PE) biosynthesis, PA => PS => PE (module M00093, partly present)
(1) Phosphatidate => CDP-diacylglycerol. CTP + Phosphatidate <=> Diphosphate + CDP-diacylglycerol (R01799, EC 2.7.7.41). Catalysed by phosphatidate cytidylyltransferase: cds1 (117452030), cds2 (117452104).
(2) CDP-diacylglycerol => Phosphatidylserine. Reaction R01800. No gene is listed for this step.
(3) Phosphatidylserine => Phosphatidylethanolamine. Phosphatidylserine <=> Phosphatidylethanolamine + CO2 (R02055, EC 4.1.1.65). Catalysed by phosphatidylserine decarboxylase: pisd (117440535).

Further reactions
- Choline => Acetylcholine. Acetyl-CoA + Choline <=> CoA + Acetylcholine (R01023, EC 2.3.1.6). Catalysed by choline O-acetyltransferase: chata (117460031), 117464491.
- Acetylcholine => Choline. Acetylcholine + H2O <=> Choline + Acetate (R01026, EC 3.1.1.7). Catalysed by acetylcholinesterase: ache (117463775).
- Phosphatidylcholine => Phosphatidate. Phosphatidylcholine + H2O <=> Phosphatidate + Choline (R01310, EC 3.1.4.4). Catalysed by phospholipase D1/2: pld2 (117458652), pld1b (117465895), pld1a (117467667); phospholipase D3/4: pld7 (117453737), pld3 (117457463), 117467781.
- Phosphatidate => 1,2-Diacyl-sn-glycerol. Phosphatidate + H2O <=> 1,2-Diacyl-sn-glycerol + Orthophosphate (R02239, EC 3.1.3.4). Catalysed by phospholipid phosphatase: plpp1a (117443636), plpp3 (117445683), plpp2b (117445806), ppap2d (117450686), 117452761, 117453872, 117462946, plpp2a (117467737); phosphatidate phosphatase LPIN: 117439735, 117446921, lpin2 (117462009), 117465688; diacylglycerol diphosphate phosphatase / phosphatidate phosphatase: plpp5 (117452370), plpp4 (117460171).
- 1,2-Diacyl-sn-glycerol => Phosphatidate. ATP + 1,2-Diacyl-sn-glycerol <=> ADP + Phosphatidate (R02240, EC 2.7.1.107). Catalysed by diacylglycerol kinase (ATP): dgke (117443099), 117457732, 117463558, dgki (117468306).
- Phosphatidylcholine => 1-Acyl-sn-glycero-3-phosphocholine. Phosphatidylcholine + H2O <=> 1-Acyl-sn-glycero-3-phosphocholine + Fatty acid (R01315, EC 3.1.1.4). Catalysed by secretory phospholipase A2: pla2g12a (117449365), pla2g10 (117450537), 117452033, pla2g1b (117452843), pla2g3 (117455819), 117456226, 117456227, 117456583, proca1 (117456951), pla2g12b (117459895), 117467454; phospholipase B1, membrane-associated: 117439660, si:dkey-177p2.18 (117467279), plb1 (117467890); cytosolic phospholipase A2: pla2g4ab (117445267), 117450720, 117451388; HRAS-like suppressor 3: plaat1l (117442018), 117454415, 117467784.
- 1-Acyl-sn-glycero-3-phosphocholine => Phosphatidylcholine. Acyl-CoA + 1-Acyl-sn-glycero-3-phosphocholine <=> CoA + Phosphatidylcholine (R01318, EC 2.3.1.23). Catalysed by lysophosphatidylcholine acyltransferase / lyso-PAF acetyltransferase: 117443440, 117461242; lysophospholipid acyltransferase: lpcat4 (117463924); lysophospholipid acyltransferase 5: lpcat3 (117461147).
- Phosphatidylcholine => 2-Acyl-sn-glycero-3-phosphocholine. Phosphatidylcholine + H2O <=> 2-Acyl-sn-glycero-3-phosphocholine + Fatty acid (R01316, EC 3.1.1.32). Catalysed by HRAS-like suppressor 3: plaat1l, 117454415, 117467784.
- 1-Acyl-sn-glycero-3-phosphocholine => sn-Glycero-3-phosphocholine. 1-Acyl-sn-glycero-3-phosphocholine + H2O <=> sn-Glycero-3-phosphocholine + Fatty acid (R02746, EC 3.1.1.5). Catalysed by lysophospholipase I: lypla1 (117465880); lysophospholipase III: pla2g15 (117448249); phospholipase B1, membrane-associated: 117439660, si:dkey-177p2.18, plb1; lysophospholipid hydrolase: pnpla7b (117452218), 117456545, pnpla6 (117467887).
- sn-Glycero-3-phosphocholine => sn-Glycerol 3-phosphate + Choline. sn-Glycero-3-phosphocholine + H2O <=> Choline + sn-Glycerol 3-phosphate (R01030, EC 3.1.4.2). Catalysed by glycerophosphocholine phosphodiesterase GPCPD1: gpcpd1 (117440384); glycerophosphocholine phosphodiesterase: gdpd5b (117457175).
- sn-Glycerol 3-phosphate <=> Glycerone phosphate. sn-Glycerol 3-phosphate + NAD+ <=> Glycerone phosphate + NADH + H+ (R00842, EC 1.1.1.8). Catalysed by glycerol-3-phosphate dehydrogenase (NAD+): 117447364.
- Glycerone phosphate => Acylglycerone phosphate. Acyl-CoA + Glycerone phosphate <=> CoA + Acylglycerone phosphate (R01013, EC 2.3.1.42). Catalysed by glyceronephosphate O-acyltransferase: gnpat2 (117440113).
- 1-Acyl-sn-glycerol 3-phosphate => Phosphatidate. Phosphatidate + CoA <=> 1-Acyl-sn-glycerol 3-phosphate + Acyl-CoA (R02241, EC 2.3.1.51). Catalysed by lysophosphatidate acyltransferase: agpat2 (117456252); lysocardiolipin and lysophospholipid acyltransferase: lclat1 (117468068); lysophospholipid acyltransferase 1/2: mboat1 (117460305), mboat2a (117467626); lysophosphatidic acid acyltransferase / lysophosphatidylinositol acyltransferase: agpat4 (117460051), agpat3 (117466453); lysophosphatidiate acyltransferase: agpat5 (117459480).
- sn-Glycerol 3-phosphate <=> Glycerone phosphate. sn-Glycerol 3-phosphate + FAD <=> Glycerone phosphate + FADH2 (R00848, EC 1.1.5.3). Catalysed by glycerol-3-phosphate dehydrogenase: gpd2 (117457846).
- sn-Glycerol 3-phosphate => 1-Acyl-sn-glycerol 3-phosphate. sn-Glycerol 3-phosphate + Acyl-CoA <=> 1-Acyl-sn-glycerol 3-phosphate + CoA (R00851, EC 2.3.1.15). Catalysed by glycerol-3-phosphate O-acyltransferase 1/2: gpat2 (117453192), gpam (117465246); glycerol-3-phosphate O-acyltransferase 3/4: 117440929, 117441511, 117452844.
- CDP-glycerol => sn-Glycerol 3-phosphate. CDP-glycerol + H2O <=> CMP + sn-Glycerol 3-phosphate (R00855, EC 3.6.1.16). Catalysed by manganese-dependent ADP-ribose/CDP-alcohol diphosphatase: adprm (117439074).
- Phosphatidylcholine => Phosphatidylserine. Phosphatidylcholine + L-Serine <=> Phosphatidylserine + Choline (R07377). Catalysed by phosphatidylserine synthase 1: ptdss1b (117455276), ptdss1a (117460878).
- Phosphatidylserine => 2-Acyl-sn-glycero-3-phosphoserine. Phosphatidylserine + H2O <=> 2-Acyl-sn-glycero-3-phosphoserine + Fatty acid (R04034, EC 3.1.1.111, 3.1.1.32). Catalysed by phosphatidylserine sn-1 acylhydrolase: pla1a (117466610); HRAS-like suppressor 3: plaat1l, 117454415, 117467784.
- 2-Acyl-sn-glycero-3-phosphocholine => sn-Glycero-3-phosphocholine. 2-Acyl-sn-glycero-3-phosphocholine + H2O <=> sn-Glycero-3-phosphocholine + Fatty acid (R02747, EC 3.1.1.5). Catalysed by lysophospholipase II: lypla2 (117455067); phospholipase B1, membrane-associated: 117439660, si:dkey-177p2.18, plb1; lysophospholipid hydrolase: pnpla7b, 117456545, pnpla6.
- Phosphatidylethanolamine => Phosphatidate. Phosphatidylethanolamine + H2O <=> Ethanolamine + Phosphatidate (R02051, EC 3.1.4.4). Catalysed by phospholipase D1/2: pld2, pld1b, pld1a; phospholipase D3/4: pld7, pld3, 117467781.
- Phosphatidylethanolamine => Ethanolamine phosphate + 1,2-Diacyl-sn-glycerol. Phosphatidylethanolamine + H2O <=> 1,2-Diacyl-sn-glycerol + Ethanolamine phosphate (R02052, EC 3.1.4.62). Catalysed by sphingomyelin synthase / ceramide phosphoethanolamine synthase / phosphatidylethanolamine phospholipase C: sgms2a (117454330), 117459715; ceramide phosphoethanolamine synthase / phosphatidylethanolamine phospholipase C: samd8a (117459474), 117464522.
- Ethanolamine phosphate => Acetaldehyde. Ethanolamine phosphate + H2O <=> Acetaldehyde + Ammonia + Orthophosphate (R00748, EC 4.2.3.2). Catalysed by ethanolamine-phosphate phospho-lyase: etnppl (117463381).
- Ethanolamine phosphate => N-Methylethanolamine phosphate. S-Adenosyl-L-methionine + Ethanolamine phosphate <=> S-Adenosyl-L-homocysteine + N-Methylethanolamine phosphate (R02037, EC 2.1.1.103). Catalysed by phosphoethanolamine N-methyltransferase: pmt (117454441).
- N-Methylethanolamine phosphate => Phosphodimethylethanolamine. S-Adenosyl-L-methionine + N-Methylethanolamine phosphate <=> S-Adenosyl-L-homocysteine + Phosphodimethylethanolamine (R06868, EC 2.1.1.103). Catalysed by phosphoethanolamine N-methyltransferase: pmt.
- Phosphodimethylethanolamine => Choline phosphate. S-Adenosyl-L-methionine + Phosphodimethylethanolamine <=> S-Adenosyl-L-homocysteine + Choline phosphate (R06869, EC 2.1.1.103). Catalysed by phosphoethanolamine N-methyltransferase: pmt.
- Phosphatidylethanolamine => 1-Acyl-sn-glycero-3-phosphoethanolamine. Phosphatidylethanolamine + H2O <=> 1-Acyl-sn-glycero-3-phosphoethanolamine + Fatty acid (R02053, EC 3.1.1.4). Catalysed by secretory phospholipase A2: pla2g12a, pla2g10, 117452033, pla2g1b, pla2g3, 117456226, 117456227, 117456583, proca1, pla2g12b, 117467454; phospholipase B1, membrane-associated: 117439660, si:dkey-177p2.18, plb1; cytosolic phospholipase A2: pla2g4ab, 117450720, 117451388; HRAS-like suppressor 3: plaat1l, 117454415, 117467784.
- 1-Acyl-sn-glycero-3-phosphoethanolamine => sn-Glycero-3-phosphoethanolamine. 1-Acyl-sn-glycero-3-phosphoethanolamine + H2O <=> Fatty acid + sn-Glycero-3-phosphoethanolamine (R03416, EC 3.1.1.5). Catalysed by lysophospholipase I: lypla1; phospholipase B1, membrane-associated: 117439660, si:dkey-177p2.18, plb1; lysophospholipid hydrolase: pnpla7b, 117456545, pnpla6.
- sn-Glycero-3-phosphoethanolamine => Ethanolamine + sn-Glycerol 3-phosphate. sn-Glycero-3-phosphoethanolamine + H2O <=> Ethanolamine + sn-Glycerol 3-phosphate (R01470, EC 3.1.4.2). Catalysed by glycerophosphocholine phosphodiesterase GPCPD1: gpcpd1; glycerophosphocholine phosphodiesterase: gdpd5b.
- 1-Acyl-sn-glycero-3-phosphoethanolamine => Phosphatidylethanolamine. Phosphatidylethanolamine + CoA <=> 1-Acyl-sn-glycero-3-phosphoethanolamine + Acyl-CoA (R04480, EC 2.3.1.23). Catalysed by lysophospholipid acyltransferase: lpcat4; lysophospholipid acyltransferase 5: lpcat3; lysophospholipid acyltransferase 1/2: mboat1, mboat2a.
- Phosphatidylethanolamine => 2-Acyl-sn-glycero-3-phosphoethanolamine. Phosphatidylethanolamine + H2O <=> 2-Acyl-sn-glycero-3-phosphoethanolamine + Fatty acid (R02054, EC 3.1.1.32). Catalysed by HRAS-like suppressor 3: plaat1l, 117454415, 117467784.
- 2-Acyl-sn-glycero-3-phosphoethanolamine => sn-Glycero-3-phosphoethanolamine. 2-Acyl-sn-glycero-3-phosphoethanolamine + H2O <=> Fatty acid + sn-Glycero-3-phosphoethanolamine (R03417, EC 3.1.1.5). Catalysed by lysophospholipase II: lypla2; phospholipase B1, membrane-associated: 117439660, si:dkey-177p2.18, plb1; lysophospholipid hydrolase: pnpla7b, 117456545, pnpla6.
- Phosphatidylethanolamine => Phosphatidylserine. Phosphatidylethanolamine + L-Serine <=> Phosphatidylserine + Ethanolamine (R07376, EC 2.7.8.29). Catalysed by phosphatidylserine synthase 2: ptdss2 (117447950).
- CDP-diacylglycerol => Phosphatidylglycerophosphate. CDP-diacylglycerol + sn-Glycerol 3-phosphate <=> CMP + Phosphatidylglycerophosphate (R01801, EC 2.7.8.5). Catalysed by CDP-diacylglycerol---glycerol-3-phosphate 3-phosphatidyltransferase: 117464858.
- CDP-diacylglycerol + Phosphatidylglycerol => Cardiolipin. Phosphatidylglycerol + CDP-diacylglycerol <=> Cardiolipin + CMP (R02030, EC 2.7.8.41). Catalysed by cardiolipin synthase (CMP-forming): crls1 (117459449).
- Monolysocardiolipin => Cardiolipin. Acyl-CoA + Monolysocardiolipin <=> CoA + Cardiolipin (R09037, EC 2.3.1.-). Catalysed by monolysocardiolipin acyltransferase: tafazzin (117449750); lysocardiolipin and lysophospholipid acyltransferase: lclat1.
- CDP-diacylglycerol => 1-Phosphatidyl-D-myo-inositol. CDP-diacylglycerol + myo-Inositol <=> CMP + 1-Phosphatidyl-D-myo-inositol (R01802, EC 2.7.8.11). Catalysed by CDP-diacylglycerol--inositol 3-phosphatidyltransferase: cdipt (117451416).
- 1-Acylglycerophosphoinositol => 1-Phosphatidyl-D-myo-inositol. Acyl-CoA + 1-Acylglycerophosphoinositol <=> CoA + 1-Phosphatidyl-D-myo-inositol (R09034, EC 2.3.1.-). Catalysed by lysocardiolipin and lysophospholipid acyltransferase: lclat1; lysophospholipid acyltransferase 7: mboat7 (117460918); lysophosphatidic acid acyltransferase / lysophosphatidylinositol acyltransferase: agpat4, agpat3.
- 1-Acyl-sn-glycero-3-phosphoserine => Phosphatidylserine. Acyl-CoA + 1-Acyl-sn-glycero-3-phosphoserine <=> CoA + Phosphatidylserine (R09035, EC 2.3.1.-). Catalysed by lysophospholipid acyltransferase: lpcat4; lysophospholipid acyltransferase 5: lpcat3; lysophospholipid acyltransferase 1/2: mboat1, mboat2a.
- 1-Acyl-sn-glycero-3-phosphoglycerol => Phosphatidylglycerol. Acyl-CoA + 1-Acyl-sn-glycero-3-phosphoglycerol <=> CoA + Phosphatidylglycerol (R09036, EC 2.3.1.-). Catalysed by lysophosphatidylcholine acyltransferase / lyso-PAF acetyltransferase: 117443440, 117461242; lysophospholipid acyltransferase: lpcat4; lysocardiolipin and lysophospholipid acyltransferase: lclat1; lysophosphatidylglycerol acyltransferase 1: lpgat1 (117439862).

Modules complete in this genome
- Phosphatidylcholine (PC) biosynthesis, choline => PC (M00090)
- Phosphatidylcholine (PC) biosynthesis, PE => PC (M00091)
- Phosphatidylethanolamine (PE) biosynthesis, ethanolamine => PE (M00092)
